# Nucleotide excision repair - Citrobacter amalonaticus Y19
KEGG pathway cama03420
Organism: Citrobacter amalonaticus Y19 (Prokaryotes > Bacteria > Enterobacteria > Citrobacter)
Projected from a reference pathway through KEGG orthologs, so not all of it need apply to this organism.
Class: Genetic Information Processing > Replication and repair

Genes:
- F384_05530: transcription-repair coupling factor [K03723; EC 5.6.2.4]
- F384_22370: excinuclease ABC subunit A [K03701]
- F384_03565: excinuclease ABC subunit B [K03702]
- uvrC (F384_09355): excinuclease ABC subunit C [K03703]
- uvrD (F384_20690): DNA-dependent helicase II [K03657; EC 5.6.2.4]
- F384_10235: helicase [K03657; EC 5.6.2.4]
- F384_20920: DNA polymerase I [K02335; EC 2.7.7.7]
- ligA (F384_13395): NAD-dependent DNA ligase LigA [K01972; EC 6.5.1.2]
- ligB (F384_19775): NAD-dependent DNA ligase LigB [K01972; EC 6.5.1.2]
